L-asparagine biosynthesis in Physeter macrocephalus

Class: Amino-acid biosynthesis. Proteins placed by automatic annotation (unreviewed entries).

Sub-pathway: L-asparagine from L-aspartate (L-Gln route)
Step 1 of 1: asparagine synthase (glutamine-hydrolyzing) (EC 6.3.5.4). Genes: ASNS (A0A2Y9EQ90)
  L-aspartate + L-glutamine + ATP + H2O = L-asparagine + L-glutamate + AMP + diphosphate + H(+) [RHEA:12228]
